# Thiamine metabolism - Congregibacter variabilis
KEGG pathway cvb00730
Organism: Congregibacter variabilis (Prokaryotes > Bacteria > other Gammaproteobacteria > Congregibacter)
Projected from a reference pathway through KEGG orthologs, so not all of it need apply to this organism.
Class: Metabolism > Metabolism of cofactors and vitamins

## Reactions
Thiamin monophosphate => Thiamin diphosphate. ATP + Thiamin monophosphate <=> ADP + Thiamin diphosphate (R00617, EC 2.7.4.16). Catalysed by thiamine-monophosphate kinase: thiL (R0135_15465).
Thiamin monophosphate => Thiamine. Thiamin monophosphate + H2O <=> Thiamine + Orthophosphate (R02135, EC 3.1.3.1, 3.1.3.100). Catalysed by alkaline phosphatase: R0135_10725; ribosome biogenesis GTPase / thiamine phosphate phosphatase: rsgA (R0135_14930).
Thiamin diphosphate => Thiamin monophosphate. Thiamin diphosphate + H2O <=> Thiamin monophosphate + Orthophosphate (R00615, EC 3.6.1.-). Catalysed by ribosome biogenesis GTPase / thiamine phosphate phosphatase: rsgA.
Thiamin diphosphate => Thiamin triphosphate. Thiamin diphosphate + ADP <=> Thiamin triphosphate + AMP (R11319, EC 2.7.4.3). Catalysed by adenylate kinase: adk (R0135_01850).
D-Glyceraldehyde 3-phosphate + Pyruvate => 1-Deoxy-D-xylulose 5-phosphate. Pyruvate + D-Glyceraldehyde 3-phosphate <=> 1-Deoxy-D-xylulose 5-phosphate + CO2 (R05636, EC 2.2.1.7). Catalysed by 1-deoxy-D-xylulose-5-phosphate synthase: dxs (R0135_15510).
[Enzyme]-cysteine + L-Cysteine => [Enzyme]-S-sulfanylcysteine. [Enzyme]-cysteine + L-Cysteine <=> [Enzyme]-S-sulfanylcysteine + L-Alanine (R07460, EC 2.8.1.7). Catalysed by cysteine desulfurase: R0135_00960.

## Compounds on the reference map, across all species
NAD+; Pyridoxal phosphate; Pyruvate; Glycine; Thiamin diphosphate; L-Tyrosine; L-Cysteine; D-Glyceraldehyde 3-phosphate; Thiamine; Thiamin monophosphate; 4-Amino-5-hydroxymethyl-2-methylpyrimidine; Thiamine acetic acid; Thiamin triphosphate; Aminoimidazole ribotide; 5-(2-Hydroxyethyl)-4-methylthiazole; 4-Methyl-5-(2-phosphooxyethyl)thiazole; 4-Amino-2-methyl-5-(phosphooxymethyl)pyrimidine; 4-Amino-5-hydroxymethyl-2-methylpyrimidine diphosphate; Thiamine aldehyde; 1-Deoxy-D-xylulose 5-phosphate; Iminoglycine; Sulfur-carrier protein; [Enzyme]-cysteine; [Enzyme]-S-sulfanylcysteine; Adenylyl-[sulfur-carrier protein]; Thiocarboxy-[sulfur-carrier protein]; N-Formyl-4-amino-5-aminomethyl-2-methylpyrimidine; 2-[(2R,5Z)-2-Carboxy-4-methylthiazol-5(2H)-ylidene]ethyl phosphate; 2-(2-Carboxy-4-methylthiazol-5-yl)ethyl phosphate; 4-Amino-5-aminomethyl-2-methylpyrimidine; ADP-5-ethyl-4-methylthiazole-2-carboxylate

## Related pathways
Glycolysis / Gluconeogenesis; Purine metabolism; Glycine, serine and threonine metabolism; Cysteine and methionine metabolism; Phenylalanine, tyrosine and tryptophan biosynthesis; Vitamin B6 metabolism
